A KEGG organism pathway
Organism: Bifidobacterium bifidum S17 (Prokaryotes > Bacteria > Actinomycetota > Bifidobacterium)
Derived from the reference map by orthology, which does not show that the pathway is active here.

## Reaction sequence 1
1. L-Glutamate => N-Acetyl-L-glutamate. Acetyl-CoA + L-Glutamate <=> CoA + N-Acetyl-L-glutamate (R00259, EC 2.3.1.1). Catalysed by glutamate N-acetyltransferase / amino-acid N-acetyltransferase: argJ (BBIF_1102).
2. N-Acetyl-L-glutamate => N-Acetyl-L-glutamate 5-phosphate. ATP + N-Acetyl-L-glutamate <=> ADP + N-Acetyl-L-glutamate 5-phosphate (R02649, EC 2.7.2.8). Catalysed by acetylglutamate kinase: argB (BBIF_1101).
3. N-Acetyl-L-glutamate 5-phosphate => N-Acetyl-L-glutamate 5-semialdehyde. N-Acetyl-L-glutamate 5-semialdehyde + Orthophosphate + NADP+ <=> N-Acetyl-L-glutamate 5-phosphate + NADPH + H+ (R03443, EC 1.2.1.38). Catalysed by N-acetyl-gamma-glutamyl-phosphate reductase: argC (BBIF_1103).
4. N-Acetyl-L-glutamate 5-semialdehyde => N-Acetylornithine. N-Acetylornithine + 2-Oxoglutarate <=> N-Acetyl-L-glutamate 5-semialdehyde + L-Glutamate (R02283, EC 2.6.1.11). Catalysed by acetylornithine/N-succinyldiaminopimelate aminotransferase: argD (BBIF_1100).
5. N-Acetylornithine <=> L-Ornithine. N-Acetylornithine + L-Glutamate <=> L-Ornithine + N-Acetyl-L-glutamate (R02282, EC 2.3.1.35). Catalysed by glutamate N-acetyltransferase / amino-acid N-acetyltransferase: argJ.

## Reaction sequence 2
1. Carbamoyl phosphate + L-Ornithine => L-Citrulline. Carbamoyl phosphate + L-Ornithine <=> Orthophosphate + L-Citrulline (R01398, EC 2.1.3.3). Catalysed by ornithine carbamoyltransferase: argF (BBIF_1099).
2. L-Citrulline + L-Aspartate => N-(L-Arginino)succinate. ATP + L-Citrulline + L-Aspartate <=> AMP + Diphosphate + N-(L-Arginino)succinate (R01954, EC 6.3.4.5). Catalysed by argininosuccinate synthase: argG (BBIF_1097).
3. N-(L-Arginino)succinate => L-Arginine + Fumarate. N-(L-Arginino)succinate <=> Fumarate + L-Arginine (R01086, EC 4.3.2.1). Catalysed by argininosuccinate lyase: argH (BBIF_1089).

## Reaction sequence 3 (genes listed for only part of it)
1. Ammonia => L-Glutamine. ATP + L-Glutamate + Ammonia <=> ADP + Orthophosphate + L-Glutamine (R00253, EC 6.3.1.2). Catalysed by glutamine synthetase: glnA1 (BBIF_0556), glnA (BBIF_0719).
2. L-Glutamine => Carbamoyl phosphate. 2 ATP + L-Glutamine + HCO3- + H2O <=> 2 ADP + Orthophosphate + L-Glutamate + Carbamoyl phosphate (R00575, EC 6.3.5.5). Catalysed by carbamoyl-phosphate synthase large subunit: carB (BBIF_1244); carbamoyl-phosphate synthase small subunit: carA (BBIF_1245).
3. Carbamoyl phosphate => L-Citrulline. Reaction R01398 (argF), as in step 1 of reaction sequence 2.
4. L-Citrulline => N-(L-Arginino)succinate. Reaction R01954 (argG), as in step 2 of reaction sequence 2.
5. N-(L-Arginino)succinate => L-Arginine. Reaction R01086 (argH), as in step 3 of reaction sequence 2.
6. L-Arginine => CO2 + Ammonia. Reaction R13308. No gene is listed for this step.

## Further reactions
  L-Glutamate <=> Ammonia. L-Glutamate + NADP+ + H2O <=> 2-Oxoglutarate + Ammonia + NADPH + H+ (R00248, EC 1.4.1.4). Catalysed by glutamate dehydrogenase (NADP+): BBIF_0019.
  L-Glutamine => Ammonia. L-Glutamine + H2O <=> L-Glutamate + Ammonia (R00256, EC 6.3.5.5). Catalysed by carbamoyl-phosphate synthase large subunit: carB; carbamoyl-phosphate synthase small subunit: carA.
  2-Oxoglutarate => L-Glutamate. L-Alanine + 2-Oxoglutarate <=> Pyruvate + L-Glutamate (R00258, EC 2.6.1.2). Catalysed by alanine-synthesizing transaminase: BBIF_0870.
  2-Oxoglutarate => L-Glutamate. L-Aspartate + 2-Oxoglutarate <=> Oxaloacetate + L-Glutamate (R00355, EC 2.6.1.1). Catalysed by aspartate aminotransferase: aspC1 (BBIF_0278); aspartate aminotransferase: yhdR (BBIF_0311).

## Compounds on the reference map, across all species
CO2; Ammonia; L-Glutamate; 2-Oxoglutarate; L-Aspartate; L-Arginine; L-Glutamine; L-Ornithine; Urea; Fumarate; Carbamoyl phosphate; HCO3-; L-Citrulline; N-Acetylornithine; N-Acetyl-L-glutamate; Urea-1-carboxylate; N-Acetyl-L-glutamate 5-semialdehyde; N-(L-Arginino)succinate; N-Acetyl-L-glutamate 5-phosphate; N-Acetyl-L-citrulline; LysW-L-glutamate; LysW-L-glutamyl 5-phosphate; LysW-L-glutamate 5-semialdehyde; LysW-L-ornithine

The pathway described above: Arginine biosynthesis - Bifidobacterium bifidum S17
KEGG pathway bbi00220
Class: Metabolism > Amino acid metabolism

## Modules complete in this genome
  Ornithine biosynthesis, glutamate => ornithine (M00028)
  Arginine biosynthesis, ornithine => arginine (M00844)

## Related pathways
  Citrate cycle (TCA cycle); Pyrimidine metabolism; Alanine, aspartate and glutamate metabolism; Arginine and proline metabolism; D-Amino acid metabolism; Nitrogen metabolism
